A KEGG organism pathway
Organism: Bombus affinis (rusty patched bumble bee) (Eukaryotes > Animals > Insects > Hymenoptera)
Derived from the reference map by orthology, which does not show that the pathway is active here.

[Reactions]
- UDP-alpha-D-galactose + Procollagen 5-hydroxy-L-lysine <=> UDP + 5-(D-Galactosyloxy)-L-lysine-procollagen (R03380, EC 2.4.1.50). Catalysed by collagen beta-1,O-galactosyltransferase: 126922372.
- UDP-N-acetyl-D-galactosamine + [Protein]-L-serine <=> UDP + Tn antigen (R05907, EC 2.4.1.41). Catalysed by polypeptide N-acetylgalactosaminyltransferase: Pgant2 (126914043), Pgant35A (126915225), 126915982, Pgant5 (126916867), Pgant7 (126920154), 126921620, Pgant9 (126922371).
- UDP-D-galactose + Tn antigen <=> UDP + Thomsen-Friedenreich antigen (R05908, EC 2.4.1.122). Catalysed by glycoprotein-N-acetylgalactosamine 3-beta-galactosyltransferase: C1GalTA (126920165), 126925450.
- Dolichyl phosphate D-mannose + [Protein]-L-serine <=> Dolichyl phosphate + G13027 (R07620, EC 2.4.1.109). Catalysed by dolichyl-phosphate-mannose-protein mannosyltransferase: twisted (126921958).
- UDP-D-xylose + G13051 <=> UDP + G03532 (R09290, EC 2.4.2.42). Catalysed by UDP-D-xylose:beta-D-glucoside alpha-1,3-D-xylosyltransferase: shams (126925455).
- GDP-L-fucose + [Protein]-L-serine <=> GDP + G13052 (R09295, EC 2.4.1.221). Catalysed by peptide-O-fucosyltransferase: O-fut1 (126916559), O-fut2 (126923244).
- UDP-N-acetyl-D-glucosamine + G13052 <=> UDP + G13053 (R09296, EC 2.4.1.222). Catalysed by fringe: fng (126918052).
- UDP-N-acetyl-D-glucosamine + [Protein]-L-serine <=> UDP + G12573 (R09304, EC 2.4.1.255). Catalysed by protein O-GlcNAc transferase: sxc (126922184); EGF domain-specific O-GlcNAc transferase: Eogt (126922489).
- UDP-D-glucose + [Protein]-L-serine <=> UDP + G13051 (R09315, EC 2.4.1.376). Catalysed by EGF-domain serine glucosyl/xylosyltransferase: 126926539.
- UDP-D-glucose + G13052 <=> UDP + G10981 (R09316, EC 2.4.1.-). Catalysed by UDP-glucose:O-linked fucose beta-1,3-glucosyltransferase: 126920161.
- UDP-D-glucuronate + Thomsen-Friedenreich antigen <=> UDP + Glucuronylated core 1 glycans (linear) (R12482, EC 2.4.1.135). Catalysed by beta-1,3-glucuronyltransferase P: GlcAT-P (126917069).
- UDP-D-xylose + G03532 <=> UDP + G10913 (R12637, EC 2.4.2.62). Catalysed by xylosyl alpha-1,3-xylosyltransferase: Xxylt (126925850).

[Other genes on the map]
- FucTB (126926212): alpha-(1,3)-fucosyltransferase 10 isoform X1 [K09669; EC 2.4.1.221]

This pathway is Other types of O-glycan biosynthesis - Bombus affinis (rusty patched bumble bee).
KEGG pathway baff00514
Class: Metabolism > Glycan biosynthesis and metabolism
